EMBL GEMs Woeseia oceani XK5, a genome-scale metabolic model of Woeseia oceani XK5: subsystems with one or two reactions
The model file names no subsystems; reactions are grouped by the subsystem or pathway that their identifiers have in BiGG, VMH, KEGG or MetaCyc, so a group may be only a fragment of its pathway.

Aromatic Compounds Degradation, B Ketoadipate pathway
1. 3-oxoadipate CoA-transferase, EC 2.8.3.6
   Succinyl-CoA + 3-Oxoadipate -> 3-Oxoadipyl-CoA + Succinate  (cytosol)
   Genes: WP_068614643.1 and WP_068614645.1
2. Vanillateoxygen oxidoreductase  demethylating, EC 1.14.13.82
   H+ + NADH + O2 + Vanillate -> Formaldehyde + H2O + NAD+ + 3,4-Dihydroxybenzoate  (cytosol)

Benzoate degradation
1. 3-oxoadipyl-CoA thiolase, EC 2.3.1.174
   CoA + 3-Oxoadipyl-CoA -> Acetyl-CoA + Succinyl-CoA  (cytosol)
   Genes: WP_068616344.1

Propanoate metabolism
1. Acetyl-CoA synthase (propionate), EC 6.2.1.17
   ATP + CoA + Propionate (n-C3:0) -> AMP + Propanoyl-CoA + Diphosphate  (cytosol)
   Genes: WP_068616578.1
2. (S)-Methylmalonate semialdehyde:NAD+ oxidoreductase (CoA-propanoylating), EC 1.2.1.27
   CoA + NAD+ + (S)-Methylmalonate semialdehyde -> CO2 + NADH + Propanoyl-CoA  (cytosol)
   Genes: WP_068614019.1

Nucleotide Metabolism
1. Adenylate kinase (Inorganic triphosphate), EC 2.7.4.3
   AMP + Inorganic triphosphate <-> ADP + Diphosphate  (cytosol)
   Genes: WP_068617344.1
2. 5-Methylcytosine aminohydrolase, EC 3.5.4.1
   H+ + H2O + 5-Methylcytosine <-> Ammonium + Thymine  (cytosol)
   Genes: WP_068614209.1

Nucleotides
1. Adenylate kinase (d form)
   DAMP + DATP <-> 2 DADP  (cytosol)
   Genes: WP_068617344.1
2. Sulfate adenylyltransferase, EC 2.7.7.4
   ATP + H+ + Sulfate -> Adenosine 5'-phosphosulfate + Diphosphate  (cytosol)
   Genes: WP_068616891.1

IMP Biosynthesis
1. Phosphoribosylaminoimidazole carboxylase, EC 4.1.1.21
   5-amino-1-(5-phospho-D-ribosyl)imidazole + CO2 <-> 5-amino-1-(5-phospho-D-ribosyl)imidazole-4-carboxylate + H+  (cytosol)
   Genes: WP_068616836.1 and WP_068619338.1

Stickland Reaction
1. D-alanine transaminase, EC 2.6.1.21
   2-Oxoglutarate + D-Alanine <-> D-Glutamate + Pyruvate  (cytosol)

Glycerolipid metabolism
1. Alcohol dehydrogenase  glycerol  NADP, EC 1.1.1.72
   D-Glyceraldehyde + H+ + NADPH -> Glycerol + NADP+  (cytosol)
   Genes: WP_068613229.1
2. D-Glyceraldehyde dehydrogenase, EC 1.2.1.3
   D-Glyceraldehyde + H2O + NAD+ -> (R)-Glycerate + 2 H+ + NADH  (cytosol)
   Genes: WP_082990165.1

Redox Metabolism
1. Aldehyde dehydrogenase  formaldehyde  NAD, EC 1.2.1.46
   Formaldehyde + H2O + NAD+ -> Formate + 2 H+ + NADH  (cytosol)
   Genes: WP_068616473.1 or WP_082990165.1

Ubiquinone Biosynthesis
1. S-adenosylmethione:2-demthylmenaquinone methyltransferase (menaquinone 8)
   2-Demethylmenaquinone 8 + S-Adenosyl-L-methionine + H+ -> S-Adenosyl-L-homocysteine + Menaquinol 8  (cytosol)
   Genes: WP_068616716.1

Urea cycle/amino group metabolism
1. Arginase, EC 3.5.3.1
   L-Arginine + H2O -> Ornithine + Urea  (cytosol)
   Genes: WP_068617963.1

Membrane bioenergetics
1. Menauinol oxidase  72 protons
   4 H+ [cytosol] + 0.5 O2 [cytosol] + Menaquinol 7 [cytosol] -> H2O [cytosol] + 4 H+ [extracellular space] + Menaquinone 7 [cytosol]
2. NADH dehydrogenase  Menaquinone 7  no proton
   H+ + NADH + Menaquinone 7 -> NAD+ + Menaquinol 7  (cytosol)
   Genes: WP_068613341.1

Purine metabolism
1. Deoxyadenosine kinase, EC 2.7.1.76
   ATP + Deoxyadenosine -> ADP + DAMP + H+  (cytosol)
   Genes: WP_068619116.1
2. Deoxyguanosine kinase, EC 2.7.1.113, 2.7.1.145, 2.7.1.74
   ATP + Deoxyguanosine -> ADP + DGMP + H+  (cytosol)
   Genes: WP_068616195.1

Other Amino Acid Metabolism
1. D amino acid oxidase, EC 1.4.3.3
   D-Alanine + H2O + O2 -> Hydrogen peroxide + Ammonium + Pyruvate  (cytosol)
   Genes: WP_068615596.1 or WP_068616998.1

Pyrimidine metabolism
1. DCTP deaminase, EC 3.5.4.13
   CTP + H+ + H2O -> Ammonium + UTP  (cytosol)
   Genes: WP_068616257.1

Secondary transporters
1. 2-dehydro-3-deoxy-D-gluconate transport via proton symport, reversible
   2-Dehydro-3-deoxy-D-gluconate [extracellular space] + H+ [extracellular space] <-> 2-Dehydro-3-deoxy-D-gluconate [cytosol] + H+ [cytosol]
2. D sorbitol transport in via proton symport
   H+ [extracellular space] + D-Sorbitol [extracellular space] -> H+ [cytosol] + D-Sorbitol [cytosol]
   Genes: WP_068615631.1

Folate biosynthesis
1. Dihydroneopterin aldolase
   Dihydroneopterin -> Glycolaldehyde + 2 Amino 4 hydroxy 6 hydroxymethyl 7 8 dihydropteridine  (cytosol)
2. Dihydropteroate synthase
   4-Aminobenzoate + 2 Amino 4 hydroxy 6 hydroxymethyl 7 8 dihydropteridine -> Dihydropteroate + H2O  (cytosol)
   Genes: WP_068615930.1

Phenylacetyl-CoA pathway
1. 1,2-Dihydroxy-1,2-dihydrophenylacetyl-CoA Hydratase/Isomerase/Ketothiolase complex
   CoA + 2 H2O + 1,2-Dihydroxy-1,2-dihydrophenylacetyl-CoA -> (3S)-3-Hydroxyadipyl-CoA + Acetyl-CoA + H+ + H2  (cytosol)
   Genes: WP_068616331.1 and WP_068616344.1 and WP_068616436.1

Riboflavin metabolism
1. GTP cyclohydrolase II
   GTP + 3 H2O -> Formate + 2 H+ + Diphosphate + 2 5 Diamino 6 hydroxy 4 5 phosphoribosylamino pyrimidine  (cytosol)
   Genes: WP_068618957.1 or WP_068618999.1
2. Diaminohydroxyphosphoribosylaminopyrimidine deaminase
   H+ + H2O + 2 5 Diamino 6 hydroxy 4 5 phosphoribosylamino pyrimidine -> 5-Amino-6-(5'-phosphoribosylamino)uracil + Ammonium  (cytosol)
   Genes: WP_068614319.1

Valine, leucine and isoleucine degradation
1. 3-hydroxyacyl-CoA dehydratase (3-hydroxyisobutyryl-CoA) (mitochondria), EC 4.2.1.17
   H2O + 2-Methylprop-2-enoyl-CoA -> (S)-3-Hydroxyisobutyryl-CoA  (cytosol)

Cellulose Metabolism
1. Endoglucanase (beta-1,4 glc) (extracellular)
   124 H2O + Celluose (n=500 repeating units, beta-1,4 glc) -> 125 Cellulose (n=4 repeating units)  (extracellular space)
   Genes: WP_068618059.1

Energy Metabolism
1. Quinon:iron(III) oxidoreductase
   2 Fe3+ [extracellular space] + Ubiquinol [cytosol] -> 2 Fe2+ [extracellular space] + 2 H+ [extracellular space] + Ubiquinone [cytosol]
2. Ferredoxin NADPH linked hydrogenase
   2 H2 + NADP+ + Ferredoxin (oxidized form 4:2) <-> 3 H+ + NADPH + Ferredoxin (reduced form 4:2)  (cytosol)

Glycolysis
1. GADktpp, EC 1.1.99.3
   FAD [cytosol] + D-Gluconate [periplasm] <-> FADH2 [cytosol] + 2-Dehydro-D-gluconate [periplasm]
   Genes: WP_082990118.1 and WP_082990162.1

One carbon pool by folate
1. Glycine cleavage complex, EC 2.1.2.10
   5,6,7,8-Tetrahydrofolate + S Aminomethyldihydrolipoylprotein -> 5,10-Methylenetetrahydrofolate + Ammonium + Dihydrolipolprotein  (cytosol)
   Genes: WP_068612299.1

Galactose metabolism
1. Beta-glucuronidase (tryptophanyl)
   H2O + Tryptophanyl-beta-D-glucuronide -> D-Glucuronate + H+ + L-Tryptophan  (cytosol)
2. Glucuronosyltransferase (tryptophanyl)
   L-Tryptophan + UDP-D-glucuronate <-> UDP + Tryptophanyl-beta-D-glucuronide  (cytosol)

Putative Transporters
1. D-glucarate transport via proton symport, reversible
   D-Glucarate [extracellular space] + H+ [extracellular space] <-> D-Glucarate [cytosol] + H+ [cytosol]
   Genes: WP_068618102.1

Glyoxylate Metabolism
1. Glycolate dehydrogenase (NAD), EC 1.1.1.79
   Glyoxylate + H+ + NADH -> Glycolate + NAD+  (cytosol)
   Genes: WP_082989858.1

Calvin cycle/Pentose phosphate pathway
1. Glyoxalase I; Ni-dependent, EC 4.4.1.5
   (R)-S-Lactoylglutathione <-> Reduced glutathione + Methylglyoxal  (cytosol)
   Genes: WP_068617564.1

Anaplerotic Pathway
1. Lactate dehydrogenase
   Menaquinol 8 + 2 Pyruvate + Dihydrolipoyl carrier protein LarG <-> 2 D-Lactate + Menaquinone 8 + Lipoyl carrier protein LarG  (cytosol)

Starch and sucrose metabolism
1. Alpha glucosidase, EC 3.2.1.20
   H2O + Maltose -> 2 D-Glucose  (cytosol)
   Genes: WP_082989777.1

Fructose and mannose metabolism
1. Mannose 1 phosphate guanylyltransferase, EC 2.7.7.13
   GTP + H+ + D-Mannose 1-phosphate -> GDP-D-mannose + Diphosphate  (cytosol)
   Genes: WP_082990094.1
2. D sorbitol dehydrogenase  D fructose producing, EC 1.1.1.15
   NAD+ + D-Sorbitol -> D-Fructose + H+ + NADH  (cytosol)
   Genes: WP_068616473.1

Photosynthesis
1. Mehler reaction, EC 1.6.3.2
   H+ + NADPH + 0.5 O2 -> H2O + NADP+  (cytosol)
   Genes: WP_082989783.1

Inositol phosphate metabolism
1. Myo Inositol 1 phosphate synthase, EC 5.5.1.4
   D-Glucose 6-phosphate -> 1D-myo-Inositol 1-phosphate  (cytosol)
   Genes: WP_068613838.1

1 2 Propanediol Catabolism
1. Methylmalonate-semialdehyde dehydrogenase (propanol), EC 1.2.1.87
   CoA + NAD+ + Propanal <-> H+ + NADH + Propanoyl-CoA  (cytosol)
   Genes: WP_068614019.1

Inositol Metabolism
1. Methylmalonate-semialdehyde dehydrogenase (malonic semialdehyde), EC 1.2.1.27
   CoA + Malonate semialdehyde + NAD+ -> Acetyl-CoA + CO2 + NADH  (cytosol)
   Genes: WP_068614019.1

Other
1. Ammomnium proton dissociation
   H+ + Ammonia <-> Ammonium  (cytosol)
   Genes: none (spontaneous)

Biomass and maintenance functions
1. Nucleoside-triphosphatase (ATP), EC 3.6.4.9
   ATP + H2O -> ADP + H+ + Phosphate  (cytosol)
   Genes: WP_068615932.1 or WP_068615950.1 or WP_082990032.1
2. ATP maintenance requirement, EC 3.6.1.15, 3.6.1.3, 3.6.1.5
   ATP + H2O -> ADP + H+ + Phosphate  (cytosol)
   Genes: none (spontaneous)

Gluconeogenesis
1. Pyruvate dehydrogenase (lipoamide), EC 1.2.4.1
   H+ + Pyruvate + Lipoamide -> CO2 + S-Acetyldihydrolipoamide  (cytosol)
   Genes: WP_068616285.1
2. Pyruvate dehydrogenase (dihydrolipoamide) reversible, EC 2.3.1.12
   CoA + S-Acetyldihydrolipoamide <-> Acetyl-CoA + Dihydrolipoamide  (cytosol)
   Genes: WP_068616283.1

Phenylalanine metabolism
1. Phenylacetyl-CoA oxygenase/reductase
   H2 + O2 + Phenylacetyl-CoA -> 1,2-Dihydroxy-1,2-dihydrophenylacetyl-CoA  (cytosol)
   Genes: WP_068616335.1 and WP_068616337.1 and WP_068616338.1 and WP_068616340.1 and WP_068616342.1

Fatty Acid Metabolism
1. PLIPA1E160, EC 3.1.1.32
   H2O + Phosphatidylethanolamine (dihexadecanoyl, n-C16:0) -> 2-Acyl-sn-glycero-3-phosphoethanolamine (n-C16:0) + H+ + Hexadecanoate (n-C16:0)  (cytosol)
2. PLIPA1E180, EC 3.1.1.32
   H2O + Phosphatidylethanolamine (dioctadecanoyl, n-C18:0) -> 2-Acyl-sn-glycero-3-phosphoethanolamine (n-C18:0) + H+ + Octadecanoate (n-C18:0)  (cytosol)

Respiration
1. Polyphosphate kinase
   ATP + Diphosphate -> ADP + Inorganic triphosphate  (cytosol)
   Genes: WP_068612862.1 or WP_068616186.1
2. Polyphosphate kinase
   ATP + Phosphate -> ADP + Diphosphate  (cytosol)
   Genes: WP_068616186.1

Vitamin B6 metabolism
1. Pyridoxine oxidase, EC 1.4.3.5
   O2 + Pyridoxine -> Hydrogen peroxide + Pyridoxal  (cytosol)
   Genes: WP_082990270.1

Pyridoxine Metabolism
1. Pyridoxal oxidase, EC 1.4.3.5
   2 Hydrogen peroxide + Pyridoxamine -> 2 H2O + Ammonium + 0.5 O2 + Pyridoxal  (cytosol)
   Genes: WP_082990270.1

Cofactor Metabolism
1. SHCHCS
   Isochorismate + Succinic semialdehyde -> 2-Succinyl-6-hydroxy-2,4-cyclohexadiene-1-carboxylate + Pyruvate  (cytosol)

Oxidoreduction of electron transfer metabolites
1. Succinyl-coA reductase (NADPH), EC 1.2.1.76
   H+ + NADPH + Succinyl-CoA <-> CoA + NADP+ + Succinic semialdehyde  (cytosol)
   Genes: WP_068618913.1

FUM transport
1. Succinate:fumarate antiporter
   Succinate [cytosol] + Fumarate [extracellular space] <-> Fumarate [cytosol] + Succinate [extracellular space]

Phosphate and sulfur
1. Sulfite reductase  NADPH2, EC 1.8.1.2
   4 H+ + 3 NADPH + Sulfite -> 3 H2O + Hydrogen sulfide + 3 NADP+  (cytosol)
   Genes: WP_068617072.1 or WP_068617074.1

Sulfur metabolism
1. Sulfite reductase (menaquinol) periplasmic
   3 Menaquinol 8 [cytosol] + 2 H+ [periplasm] + Sulfite [periplasm] -> 3 Menaquinone 8 [cytosol] + 3 H2O [periplasm] + Hydrogen sulfide [periplasm]

Cofactor and Prosthetic Group Metabolism
1. Hydrogen peroxide reductase (thioredoxin), EC 1.11.1.16
   Hydrogen peroxide + Reduced thioredoxin -> 2 H2O + Oxidized thioredoxin  (cytosol)
   Genes: WP_068617314.1 and WP_068619463.1

Tryptophan metabolism
1. Tryptophan transaminase, EC 2.6.1.27
   2-Oxoglutarate + L-Tryptophan <-> L-Glutamate + Indolepyruvate  (cytosol)
   Genes: WP_068616975.1 or WP_068618346.1 or WP_082990293.1